A KEGG organism pathway
Organism: Ornithinimicrobium pratense (Prokaryotes > Bacteria > Actinomycetota > Ornithinimicrobium)
Derived from the reference map by orthology, which does not show that the pathway is active here.

Reaction sequence 1 (genes listed for only part of it):
1. L-Tyrosine <=> 3-(4-Hydroxyphenyl)pyruvate. L-Tyrosine + 2-Oxoglutarate <=> 3-(4-Hydroxyphenyl)pyruvate + L-Glutamate (R00734, EC 2.6.1.1, 2.6.1.9). Catalysed by aspartate aminotransferase: FY030_12045, FY030_13885; histidinol-phosphate aminotransferase: hisC (FY030_07445), hisC (FY030_14160).
2. 3-(4-Hydroxyphenyl)pyruvate => Homogentisate. 3-(4-Hydroxyphenyl)pyruvate + Oxygen <=> Homogentisate + CO2 (R02521, EC 1.13.11.27). Catalysed by 4-hydroxyphenylpyruvate dioxygenase: hppD (FY030_10135).
3. Homogentisate => 4-Maleylacetoacetate. Homogentisate + Oxygen <=> 4-Maleylacetoacetate (R02519, EC 1.13.11.5). Catalysed by homogentisate 1,2-dioxygenase: FY030_10115.
4. 4-Maleylacetoacetate => 4-Fumarylacetoacetate. Reaction R03181. No gene is listed for this step.
5. 4-Fumarylacetoacetate => Acetoacetate + Fumarate. Acetoacetate + Fumarate <=> 4-Fumarylacetoacetate + H2O (R01364, EC 3.7.1.2). Catalysed by fumarylacetoacetase: fahA (FY030_10125).

Further reactions:
- Maleylpyruvate <=> 3-Fumarylpyruvate (R03868, EC 5.2.1.4). Catalysed by maleylpyruvate isomerase: FY030_07165.
- 3,4-Dihydroxyphenylethyleneglycol <=> 3,4-Dihydroxymandelaldehyde. 3,4-Dihydroxyphenylethyleneglycol + NAD+ <=> 3,4-Dihydroxymandelaldehyde + NADH + H+ (R04880, EC 1.1.1.1). Catalysed by alcohol dehydrogenase, propanol-preferring: FY030_04600.

This pathway is Tyrosine metabolism - Ornithinimicrobium pratense.
KEGG pathway serw00350
Class: Metabolism > Amino acid metabolism
